Formaldehyde degradation in Caballeronia novacaledonica

Class: One-carbon metabolism. Proteins placed by automatic annotation (unreviewed entries).

Sub-pathway: formate from formaldehyde (H(4)MPT route)
Step 3 of 5: methenyltetrahydromethanopterin cyclohydrolase (EC 3.5.4.27). Genes: mch (NOV72_05064, A0A2U3ICE3)
  5,10-methenyl-5,6,7,8-tetrahydromethanopterin + H2O = N(5)-formyl-5,6,7,8-tetrahydromethanopterin + H(+) [RHEA:19053]
Step 4 of 5: formylmethanofuran--tetrahydromethanopterin N-formyltransferase (EC 2.3.1.101). Genes: fhcD (NOV72_05684, A0A2U3IE42)
  N-formylmethanofuran + 5,6,7,8-tetrahydromethanopterin + H(+) = N(5)-formyl-5,6,7,8-tetrahydromethanopterin + methanofuran [RHEA:18061]
